MapMan bin: RNA biosynthesis > RNA polymerase II-dependent transcription > transcription co-activation > TAF module shared with SAGA/TFIId complexes > component TAF9
Species: Oryza alta
Database: MapMan bin assignment (PLAZA 5.0)
Identifier: 15.3.4.1.3
Parent bin: RNA biosynthesis > RNA polymerase II-dependent transcription > transcription co-activation > TAF module shared with SAGA/TFIId complexes

Genes assigned to this bin (5):
GWHGAZTO024559 GWHGAZTO024561 GWHGAZTO044998 GWHGAZTO062149 GWHGAZTO074666
